A KEGG organism pathway
Organism: Pan troglodytes (chimpanzee) (Eukaryotes > Animals > Mammals > Primates)
Derived from the reference map by orthology, which does not show that the pathway is active here.

Interactions and regulation (reference wiring, genes placed by orthology)
RAPGEF4/RAPGEF3 activates the complex of RAP1A/RAP1B + RASSF5.
The complex of RAP1A/RAP1B + RASSF5 activates the complex of ITGB1 + ITGA4, the complex of ITGAL + ITGB2 and the complex of ITGAM + ITGB2.
The complex of ITGAL + ITGB2 activates VAV1/VAV3/VAV2.
The complex of ITGAL + ITGB2 acts indirectly on PTK2B.
VAV1/VAV3/VAV2 activates RHOA.
RHOA activates ROCK1/ROCK2.
ROCK1/ROCK2 activates MYL2 group (MYL2, MYL5, MYL7, MYL9, MYL10, MYL12B, MYL12A, MYL11, 750383 [MYL5], 471369 [MYL12]).
PTK2B acts indirectly on VAV1/VAV3/VAV2.
VAV1/VAV3/VAV2 activates RAC2, CDC42/745248 [CDC42] and RAC1/465884 [RAC1].
JAM3 binds the complex of ITGB2 + ITGAM.
F11R binds the complex of ITGB2 + ITGAL.
VCAM1 binds the complex of ITGB1 + ITGA4 and MSN/EZR.
VCAM1 acts indirectly on PIK3CD group (PIK3CD, PIK3CA, PIK3CB, PIK3R2, PIK3R3, PIK3R1).
MSN/EZR acts indirectly on ACTB group (ACTB, actin, ACTG1, 469722 [ACTB_G1]).
PIK3CD group acts indirectly on RAC1/465884 [RAC1].
RAC1/465884 [RAC1] activates the complex of CYBB + CYBA + NCF2 + NCF1 + NCF4.
MSN/EZR binds ICAM1.
ICAM1 binds the complex of ITGAL + ITGB2.
ICAM1 activates PLCG1/PLCG2.
ICAM1 acts indirectly on RHOA.
RHOA acts indirectly on PTK2, PXN and BCAR1.
ROCK1/ROCK2 activates MYL2 group by phosphorylation.
MYL2 group activates ACTB group.
ACTB group binds CTNNA1/CTNNA2/CTNNA3.
CTNNA1/CTNNA2/CTNNA3 binds CTNNB1.
THY1 binds the complex of ITGAM + ITGB2.
THY1 inhibits ARHGAP35/ARHGAP5.
ARHGAP35/ARHGAP5 inhibits RHOA.
CXCL12 binds CXCR4.
CXCR4 binds GNAI3/GNAI1/GNAI2.
CXCR4 acts indirectly on PTK2B.
GNAI3/GNAI1/GNAI2 activates PIK3CD group.
PIK3CD group activates ITK/TXK.
ITK/TXK activates VAV1/VAV3/VAV2.
JAM2 binds the complex of ITGB1 + ITGA4.
CD99/CD99L2/751057 [CD99] binds CD99/CD99L2/751057 [CD99].
PECAM1 binds CTNNB1.
PECAM1 dissociates from PECAM1.
PRKCB/PRKCA/PRKCG acts indirectly on PTK2, PXN and BCAR1.
RAP1A/RAP1B inhibits RHOA and SIPA1.
RAP1A/RAP1B binds AFDN.
CLDN24 group (CLDN24, CLDN19, CLDN9, CLDN34, CLDN12, CLDN10, CLDN7, CLDN5, CLDN11, CLDN1, CLDN4, CLDN15, CLDN2, CLDN6, CLDN14, CLDN18, CLDN20, CLDN23, CLDN17, CLDN8, CLDN16, CLDN25, CLDN3, CLDN22, OCLN, ESAM) binds CLDN24 group.
CDH5 binds CTNND1 and CTNNB1.
CDH5 dissociates from CDH5.

Genes
PIK3CD (457922): phosphatidylinositol 4,5-bisphosphate 3-kinase catalytic subunit delta isoform isoform X1 [K00922; EC 2.7.1.153]
PIK3CA (460858): phosphatidylinositol 4,5-bisphosphate 3-kinase catalytic subunit alpha isoform [K00922; EC 2.7.1.153]
PIK3CB (471079): phosphatidylinositol 4,5-bisphosphate 3-kinase catalytic subunit beta isoform isoform X1 [K00922; EC 2.7.1.153]
PLCG1 (458253): 1-phosphatidylinositol 4,5-bisphosphate phosphodiesterase gamma-1 isoform X1 [K01116; EC 3.1.4.11]
MMP2 (454094): 72 kDa type IV collagenase isoform X1 [K01398; EC 3.4.24.24]
MMP9 (458294): matrix metalloproteinase-9 [K01403; EC 3.4.24.35]
CTNNB1 (450183): catenin beta-1 isoform X1 [K02105]
PIK3R2 (455855): phosphatidylinositol 3-kinase regulatory subunit beta [K02649]
PIK3R3 (456565): phosphatidylinositol 3-kinase regulatory subunit gamma isoform X2 [K02649]
PIK3R1 (461836): phosphatidylinositol 3-kinase regulatory subunit alpha isoform X2 [K02649]
PRKCB (453993): protein kinase C beta type isoform X2 [K02677, K19662; EC 2.7.11.13, 2.7.11.13]
PRKCA (454832): protein kinase C alpha type isoform X2 [K02677; EC 2.7.11.13]
PRKCG (456276): protein kinase C gamma type [K02677, K19663; EC 2.7.11.13, 2.7.11.13]
CXCR4 (450130): C-X-C chemokine receptor type 4 [K04189]
RAPGEF4 (459744): rap guanine nucleotide exchange factor 4 isoform X5 [K04351]
RAP1A (469408): ras-related protein Rap-1A [K04353]
465884: ras-related C3 botulinum toxin substrate 1-like [K04392]
RAC1 (741907): ras-related C3 botulinum toxin substrate 1 [K04392]
CDC42 (456609): cell division control protein 42 homolog [K04393]
745248: cell division control protein 42 homolog; K04393 cell division control protein 42 [K04393]
MAPK11 (104003820): mitogen-activated protein kinase 11 [K04441; EC 2.7.11.24]
MAPK14 (450161): mitogen-activated protein kinase 14 [K04441; EC 2.7.11.24]
MAPK13 (462644): mitogen-activated protein kinase 13 [K04441; EC 2.7.11.24]
MAPK12 (747077): mitogen-activated protein kinase 12 isoform X1 [K04441; EC 2.7.11.24]
RHOA (461014): transforming protein RhoA [K04513]
ROCK1 (455326): rho-associated protein kinase 1 isoform X1 [K04514; EC 2.7.11.39]
ROCK2 (470307): rho-associated protein kinase 2 isoform X1 [K04514, K17388; EC 2.7.11.39, 2.7.11.39]
GNAI3 (457093): guanine nucleotide-binding protein G(k) subunit alpha [K04630]
GNAI1 (472425): guanine nucleotide-binding protein G(i) subunit alpha-1 isoform X1 [K04630]
GNAI2 (744773): guanine nucleotide-binding protein G(i) subunit alpha-2 [K04630]
CTNND1 (743685): catenin delta-1 isoform X13 [K05690]
CTNNA1 (450165): catenin alpha-1 isoform X1 [K05691]
CTNNA2 (459352): catenin alpha-2 isoform X1 [K05691]
CTNNA3 (746091): catenin alpha-3 isoform X3 [K05691]
ACTB (450133): actin, cytoplasmic 1 [K05692]
469722: LOW QUALITY PROTEIN: actin-like [K05692]
actin (744996): K05692 actin beta/gamma 1 [K05692]
ACTG1 (746570): actin, cytoplasmic 2 [K05692]
ACTN1 (452993): alpha-actinin-1 isoform X2 [K05699]
ACTN4 (456010): alpha-actinin-4 isoform X1 [K05699]
VCL (450531): vinculin isoform X1 [K05700]
AFDN (463135): afadin isoform X1 [K05702]
ITGAL (454045): integrin alpha-L [K05718]
ITGB1 (450396): integrin beta-1 isoform X1 [K05719]
PTK2 (464422): focal adhesion kinase 1 isoform X15 [K05725; EC 2.7.10.2]
BCAR1 (454246): breast cancer anti-estrogen resistance protein 1 isoform X1 [K05726]
VAV1 (455647): proto-oncogene vav isoform X1 [K05730]
VAV3 (457076): guanine nucleotide exchange factor VAV3 isoform X1 [K05730]
VAV2 (473114): guanine nucleotide exchange factor VAV2 isoform X1 [K05730]
ARHGAP35 (456157): rho GTPase-activating protein 35 isoform X1 [K05732]
PXN (452303): paxillin isoform X11 [K05760]
MSN (747081): moesin isoform X1 [K05763]
PLCG2 (454268): 1-phosphatidylinositol 4,5-bisphosphate phosphodiesterase gamma-2 isoform X1 [K05859; EC 3.1.4.11]
PTK2B (464073): protein-tyrosine kinase 2-beta isoform X1 [K05871; EC 2.7.10.2]
CLDN24 (100609738): putative claudin-24 [K06087]
CLDN19 (101059009): claudin-19 isoform X1 [K06087]
CLDN9 (107966360): claudin-9 [K06087]
CLDN34 (107971017): claudin-34 isoform X1 [K06087]
CLDN12 (134807026): claudin-12 isoform X1 [K06087]
CLDN10 (452626): claudin-10 isoform X2 [K06087]
CLDN7 (455232): claudin-7 [K06087]
CLDN5 (458955): claudin-5 [K06087]
CLDN11 (460846): claudin-11 [K06087]
CLDN1 (460934): claudin-1 [K06087]
CLDN4 (463464): claudin-4 [K06087]
CLDN15 (463619): claudin-15 [K06087]
CLDN2 (465795): claudin-2 [K06087]
CLDN6 (467882): claudin-6 [K06087]
CLDN14 (470085): claudin-14 [K06087]
CLDN18 (470935): claudin-18 [K06087]
CLDN20 (472215): claudin-20 [K06087]
CLDN23 (472693): claudin-23 [K06087]
CLDN17 (474084): claudin-17 [K06087]
CLDN8 (474085): claudin-8 [K06087]
CLDN16 (740268): claudin-16 isoform X1 [K06087]
CLDN25 (740287): putative claudin-25 [K06087]
CLDN3 (742734): claudin-3 [K06087]
CLDN22 (743556): claudin-22 [K06087]
OCLN (741925): occludin isoform X1 [K06088]
F11R (469555): junctional adhesion molecule A isoform X2 [K06089]
VASP (107969760): vasodilator-stimulated phosphoprotein isoform X1 [K06274]
ITGAM (454069): integrin alpha-M precursor [K06461]
ITGB2 (458607): integrin beta-2 precursor [K06464]
PECAM1 (454766): platelet endothelial cell adhesion molecule isoform X2 [K06471]
ITGA4 (470596): integrin alpha-4 isoform X1 [K06483]
ICAM1 (450196): intercellular adhesion molecule 1 precursor [K06490]
THY1 (451611): thy-1 membrane glycoprotein [K06514]
CD99 (100615666): CD99 antigen isoform X2 [K06520]
CD99L2 (465906): CD99 antigen-like protein 2 isoform X5 [K06520]
751057: CD99 antigen isoform X2 [K06520]
VCAM1 (457059): vascular cell adhesion protein 1 isoform X1 [K06527]
CDH5 (467991): cadherin-5 [K06533]
JAM2 (458486): junctional adhesion molecule B [K06735]
JAM3 (451678): junctional adhesion molecule 3 [K06785]
ESAM (451639): endothelial cell adhesion molecule [K06787]
PTPN11 (748225): tyrosine-protein phosphatase non-receptor type 11 isoform X1 [K07293; EC 3.1.3.48]
ITK (735556): tyrosine-protein kinase ITK/TSK [K07363; EC 2.7.10.2]
RAP1B (452065): ras-related protein Rap-1b [K07836]
RAC2 (742575): ras-related C3 botulinum toxin substrate 2 [K07860]
RHOH (738274): rho-related GTP-binding protein RhoH [K07873]
EZR (463100): ezrin [K08007]
CYBA (468068): cytochrome b-245 light chain [K08009]
NCF2 (457573): neutrophil cytosolic factor 2 [K08010]
NCF1 (743307): neutrophil cytosol factor 1 [K08011]
NCF4 (741196): neutrophil cytosolic factor 4 [K08012]
SIPA1 (100613223): signal-induced proliferation-associated protein 1 [K08013]
RAPGEF3 (467198): rap guanine nucleotide exchange factor 3 isoform X4 [K08014]
RASSF5 (743977): ras association domain-containing protein 5 isoform X3 [K08015]
TXK (461344): tyrosine-protein kinase TXK isoform X2 [K08016; EC 2.7.10.2]
CXCL12 (741624): stromal cell-derived factor 1 isoform X1 [K10031]
MYL2 (452243): myosin regulatory light chain 2, ventricular/cardiac muscle isoform [K10351]
MYL5 (129143826): myosin light chain 5 isoform X1 [K12753]
750383: myosin regulatory light chain 5 [K12753]
MYL7 (463920): myosin regulatory light chain 2, atrial isoform [K12754]
MYL9 (458216): myosin regulatory light polypeptide 9 [K12755]
MYL10 (472470): myosin regulatory light chain 10 isoform X2 [K12756]
MYL12B (455313): myosin regulatory light chain 12B [K12757]
MYL12A (455314): myosin regulatory light chain 12A isoform X3 [K12757]
471369: myosin regulatory light chain 12B [K12757]
MYL11 (107968677): myosin regulatory light chain 11 [K12758]
ARHGAP5 (467419): rho GTPase-activating protein 5 isoform X1 [K13709]
CYBB (465566): cytochrome b-245 heavy chain isoform X1 [K21421; EC 1.-.-.-]

The pathway described above: Leukocyte transendothelial migration - Pan troglodytes (chimpanzee)
KEGG pathway ptr04670
Class: Organismal Systems > Immune system

Leukocyte migaration from the blood into tissues is vital for immune surveillance and inflammation. During this diapedesis of leukocytes, the leukocytes bind to endothelial cell adhesion molecules (CAM) and then migrate across the vascular endothelium. A leukocyte adherent to CAMs on the endothelial cells moves forward by leading-edge protrusion and retraction of its tail. In this process, alphaL /beta2 integrin activates through Vav1, RhoA, which subsequently activates the kinase p160ROCK. ROCK activation leads to MLC phosphorylation, resulting in retraction of the actin cytoskeleton. Moreover, Leukocytes activate endothelial cell signals that stimulate endothelial cell retraction during localized dissociation of the endothelial cell junctions. ICAM-1-mediated signals activate an endothelial cell calcium flux and PKC, which are required for ICAM-1 dependent leukocyte migration. VCAM-1 is involved in the opening of the "endothelial passage" through which leukocytes can extravasate. In this regard, VCAM-1 ligation induces NADPH oxidase activation and the production of reactive oxygen species (ROS) in a Rac-mediated manner, with subsequent activation of matrix metallopoteinases and loss of VE-cadherin-mediated adhesion.
